Solute transport > carrier-mediated transport > DMT superfamily > NST-TPT group > nucleotide sugar transporter (ROCK)
Triticum aestivum, MapMan bin assignment (PLAZA 5.0)

Identifier: 24.2.1.1.9
Parent bin: Solute transport > carrier-mediated transport > DMT superfamily > NST-TPT group

Genes assigned to this bin (3):
- LOC123137125 (UDP-N-acetylglucosamine transporter ROCK1)
- LOC123127530 (UDP-N-acetylglucosamine transporter ROCK1)
- LOC123144625 (UDP-N-acetylglucosamine transporter ROCK1)
